Chlorophyll biosynthesis in Limimaricola pyoseonensis

Class: Porphyrin-containing compound metabolism. Proteins placed by automatic annotation (unreviewed entries).

Member: magnesium-protoporphyrin IX monomethyl ester (oxidative) cyclase (EC 1.14.13.81). Genes: acsF (SAMN04488567_1189, A0A1G7B0K3)
  Mg-protoporphyrin IX 13-monomethyl ester + 3 NADPH + 3 O2 + 2 H(+) = 3,8-divinyl protochlorophyllide a + 3 NADP(+) + 5 H2O [RHEA:33235]
